Galactose metabolism - Planococcus sp. Y42
KEGG pathway pmar00052
Organism: Planococcus sp. Y42 (Prokaryotes > Bacteria > Bacilli > Planococcus)
The steps and any description are KEGG's general ones. This genome's genes are matched to them by orthology.
Class: Metabolism > Carbohydrate metabolism

Galactose degradation, Leloir pathway, galactose => alpha-D-glucose-1P (module M00632, partly present)
Step 1: D-Galactose <=> alpha-D-Galactose (R10619, EC 5.1.3.3). Catalysed by aldose 1-epimerase: B0X71_18035.
Step 2: alpha-D-Galactose => alpha-D-Galactose 1-phosphate. Reaction R01092. No gene is listed for this step.
Step 3: alpha-D-Galactose 1-phosphate + UDP-glucose <=> UDP-alpha-D-galactose + D-Glucose 1-phosphate. Reaction R00955. No gene is listed for this step.
Step 4: UDP-alpha-D-galactose <=> UDP-glucose. UDP-glucose <=> UDP-alpha-D-galactose (R00291, EC 5.1.3.2). Catalysed by UDP-glucose 4-epimerase: B0X71_14730.

Further reactions
  D-Tagatose 6-phosphate <=> D-Tagatose 1,6-bisphosphate. D-Tagatose 6-phosphate + ATP <=> D-Tagatose 1,6-bisphosphate + ADP (R03236, EC 2.7.1.11). Catalysed by 6-phosphofructokinase 1: B0X71_06745.
  D-Tagatose 6-phosphate <=> D-Tagatose 1,6-bisphosphate. CTP + D-Tagatose 6-phosphate <=> CDP + D-Tagatose 1,6-bisphosphate (R03237, EC 2.7.1.11). Catalysed by 6-phosphofructokinase 1: B0X71_06745.
  D-Tagatose 6-phosphate <=> D-Tagatose 1,6-bisphosphate. UTP + D-Tagatose 6-phosphate <=> UDP + D-Tagatose 1,6-bisphosphate (R03238, EC 2.7.1.11). Catalysed by 6-phosphofructokinase 1: B0X71_06745.
  D-Tagatose 6-phosphate <=> D-Tagatose 1,6-bisphosphate. ITP + D-Tagatose 6-phosphate <=> IDP + D-Tagatose 1,6-bisphosphate (R03239, EC 2.7.1.11). Catalysed by 6-phosphofructokinase 1: B0X71_06745.
  alpha-D-Glucose <=> alpha-D-Glucose 6-phosphate. ATP + alpha-D-Glucose <=> ADP + alpha-D-Glucose 6-phosphate (R01786, EC 2.7.1.2). Catalysed by glucokinase: B0X71_18065, B0X71_13555.
  Sucrose => D-Glucose + D-Fructose. Sucrose + H2O <=> D-Fructose + D-Glucose (R00801, EC 3.2.1.10, 3.2.1.20). Catalysed by oligo-1,6-glucosidase: B0X71_02330; alpha-glucosidase: B0X71_02355.
  D-Glucose 1-phosphate <=> UDP-glucose. UTP + D-Glucose 1-phosphate <=> Diphosphate + UDP-glucose (R00289, EC 2.7.7.9). Catalysed by UTP--glucose-1-phosphate uridylyltransferase: B0X71_13745.
  D-Glucose 1-phosphate <=> alpha-D-Glucose 6-phosphate (R00959, EC 5.4.2.2). Catalysed by phosphoglucomutase: B0X71_13740.
